3,4-dihydroxybenzoate biosynthesis in Naganishia liquefaciens

Class: Aromatic compound metabolism. Proteins placed by automatic annotation (unreviewed entries).

Sub-pathway: 3,4-dihydroxybenzoate from 3-dehydroquinate
Step 1 of 2: 3-dehydroquinate dehydratase (EC 4.2.1.10). Genes: NliqN6_1816 (A0A8H3TSG1)
  3-dehydroquinate = 3-dehydroshikimate + H2O [RHEA:21096]
